Gluconeogenesis in Paucilactobacillus oligofermentans DSM 15707

Genome GCF_900015005.1 (Bacilli); 1 of 6 orthologous groups present.

- SuhB, Archaeal fructose-1,6-bisphosphatase (COG0483; EC 3.1.3.11): LACOL_RS05820 (WP_057890363.1, 256 aa)
  beta-D-fructose 1,6-bisphosphate + H2O = beta-D-fructose 6-phosphate + phosphate
Not found in this genome: PpsA (COG0574), PckA (COG1866), PckG (COG1274), Fbp (COG0158), FbpC (COG3855)
